One subsystem of EMBL GEMs Nocardia asteroides NBRC 15531, a genome-scale metabolic model of Nocardia asteroides NBRC 15531: 3 reactions and 10 genes.
The model file names no subsystems; reactions are grouped by the subsystem or pathway that their identifiers have in BiGG, VMH, KEGG or MetaCyc, so a group may be only a fragment of its pathway.

1. Acyl-CoA dehydrogenase (butanoyl-CoA), EC 1.3.99.2
   Crotonoyl-CoA + H+ + NADH -> Butanoyl-CoA + NAD+  (cytosol)
   Genes: EL493_RS09185 [WP_019045316_1] or EL493_RS19345 [WP_019046966_1] or EL493_RS21715 [WP_019047439_1] or EL493_RS22010 [WP_019047498_1] or EL493_RS31845 [WP_019049329_1]

2. Acyl-CoA dehydrogenase (hexanoyl-CoA), EC 1.3.1.44
   H+ + Trans-Hex-2-enoyl-CoA + NADH -> Hexanoyl-CoA (n-C6:0CoA) + NAD+  (cytosol)
   Genes: EL493_RS09185 [WP_019045316_1] or EL493_RS21715 [WP_019047439_1] or EL493_RS22010 [WP_019047498_1]

3. Fatty acid  CoA ligase  tetradecanoate
   ATP + CoA + Tetradecanoate (n-C14:0) -> AMP + Diphosphate + Tetradecanoyl-CoA (n-C14:0CoA)  (cytosol)
   Genes: EL493_RS21995 [WP_019047495_1] or EL493_RS22675 [WP_019047629_1] or EL493_RS26550 [WP_019048204_1] or EL493_RS27710 [WP_019048436_1] or WP_081723024.1

Genes: EL493_RS09185, EL493_RS19345, EL493_RS21715, EL493_RS22010, EL493_RS31845, EL493_RS21995, EL493_RS22675, EL493_RS26550, EL493_RS27710, WP_081723024.1

Subsystem: Fatty Acid Degradation